Organism: Solanum lycopersicum
Source: TomatoCyc table of 20230103 (computationally predicted pathway/genome database)

Reaction steps:
1. UDP-α-D-glucose + coniferyl alcohol => H+ + coniferin + UDP (EC 2.4.1.111)
   enzyme: coniferyl alcohol glucosyltransferase, encoded by Solyc01g107780.4, Solyc01g107810.2
   follows step 2
2. H2O + coniferin => coniferyl alcohol + D-glucopyranose (EC 3.2.1.126)
   no enzyme is linked to this step in the database

Genes (2): Solyc01g107780, Solyc01g107810

Pathway name: coniferin metabolism

Identifier: PWY-116
Pathway class: Lignin Biosynthesis; Phenylpropanoid Derivative Degradation
Evidence in the reference record: experimental
References: PMID 11042211, 10973093, 5593877, 4731963, 11430981, 15907484, 11960740, 14503002, 10430877, 14709025, 15986215, 7765617, 7724669, 10412914, 27355, 10853, 6210530, 15144378

Summary (from the reference record of this pathway):
General background: Glucosyltransferases as one subclass of glycosyltransferases are involved in the glucosylation of a broad variety of secondary plant metabolites, amongst them monolignols involved in the metabolic sequence of lignin biosynthesis. Modifying enzymes such as the multigene family of glucosyltransferases contribute to the plasticity of metabolism where corresponding products are either involved in a particular biosynthetic route or may act as gateways into different metabolic pathways [PMID 11042211] [PMID 10973093]. The presence and significance to lignification of glucosylated cinnamyl alcohols in the cambium of woody plants were emphasized several decades ago by Freudenberg [PMID 5593877]. Although glucosyltransferases in general may cover a broad substrate spectrum it has been demonstrated that certain glucosyltransferases exhibit a rather strict specificity towards their substrates [PMID 4731963] [PMID 11430981] [PMID 15907484]. Extensive research has revised the view about how the metabolic sequence for lignin formation proceeds in plants. It appears that the interconversion of lignin precursors may occur at varied points along the lignification pathway, along a preferred metabolic route, but most probably not at the phenylpropanoid acid stage [PMID 11960740] [PMID 14503002]. Furthermore, the ratio of guaiacyl to syringyl units can be modified at the level of CoA esters, cinnamyl aldehydes [PMID 10430877], cinnamyl alcohols [PMID 14709025] and monolignol glucosides. However, it is still a matter of debate whether and to what extent monomeric alcohol and aldehyde glucosides are involved in the in vivo lignin biosynthesis [PMID 11430981] [PMID 15986215] and more research is needed to address this issue. The CAGT activity obtained from seasonal harvests of cambium and developing xylem appeared synchronously with resumption of cambial cell-division activity and is, as its product coniferin, completely undetectable in dormant tissues. This link between cambial and enzymatic activity still remains to be demonstrated for the enzymatic counterpart of this pathway, the coniferin specific β-glucosidase [PMID 7765617] [PMID 7724669] [PMID 10412914] which liberates the aglycones and makes them available for the final assembly of lignin. The turnover of coniferin in pine seedlings has been measured with a half life in the order of 60 to 120 hr, but a quantitative correlation between coniferin turnover and lignification could not be established [PMID 27355]. Coniferin accumulation appears to be under hormonal control. The metabolization of exogenous coniferin in dependence on hormone supplements has been demonstrated in cell cultures of Pinus strobus cambium. A combination of auxin-cytokinin in the media quickly abolished exogenous applied coniferin whereas the control experiment (auxin and cytokinin alone) had no such effect. It was discussed that a defined ratio of auxin to cytokinin promotes coniferin hydrolysis as demonstrated in various plant tissues and that the varying ratio of this plant hormones throughout the cambial region may be the regulative principle for the observed spatial and temporal phenomenon of accumulation or disappearance of coniferin. Proof for the significance of exogenous and endogenous signals on the biosynthesis of phenylpropanoids and their derivatives is also the recently published accumulation of coniferin and syringin upon light induction in roots of Arabidopsis thaliana [PMID 15144378]. The reported coniferin accumulation is the result of a high-irradiance response (HIR) demonstrating the involvement of primary photoreceptors such as phytochrome and cryptochrome. About the pathway: The most prominent monolignol glucoside accumulating in a variety of plants is the 4-O-β-D-glucopyranoside of trans-coniferyl alcohol, i.e. coniferin. The enzyme catalyzing the formation of coniferin has been purified from different plant sources [PMID 10853] and appears to be most active in developing xylem of gymnosperms [PMID 6210530] [PMID 11430981]. The UDPG:coniferyl alcohol glucosyltransferase (CAGT) also glucosylates sinapyl alcohol with high efficiency in pine cambium and cell cultures of Forsythia and Rosa spec. [PMID 10853]. In addition, coniferyl and sinapyl aldehydes have been converted with comparable catalytic efficiency [PMID 6210530] [PMID 11430981] [PMID 10853] (monolignol glucosides biosynthesis). The coniferin specific β-glucosidase (and isomers thereof) was isolated from the differentiating xylem of pines and characterized with regard to biochemical and molecular features [PMID 7765617] [PMID 7724669] [PMID 10412914]. The β-glucosidase specifically acts on coniferin and syringin and has been shown to be exclusively localized to the differentiating xylem [PMID 7724669] supporting a potential role of the enzyme in the lignification process. The in vitro finding that coniferylaldehyde glucoside can be enzymatically derive from coniferin and that the aldehyde glucoside can be deglucosylated to yield coniferylaldehyde suggest an alternative pathway for coniferin to enter the monolignol biosynthetic route [PMID 15986215].
